Adenosylcobalamin biosynthesis in Streptomyces luteoverticillatus

Class: Cofactor biosynthesis. Proteins placed by automatic annotation (unreviewed entries).

Sub-pathway: cob(II)yrinate a,c-diamide from precorrin-2 (aerobic route)
Step 9 of 10: hydrogenobyrinic acid a,c-diamide synthase (glutamine-hydrolyzing) (EC 6.3.5.9). Genes: cobB (EKH77_07280, A0A3Q9FU22)
  hydrogenobyrinate + 2 L-glutamine + 2 ATP + 2 H2O = hydrogenobyrinate a,c-diamide + 2 L-glutamate + 2 ADP + 2 phosphate + 2 H(+) [RHEA:12544]

Sub-pathway: cob(II)yrinate a,c-diamide from sirohydrochlorin (anaerobic route)
Step 6 of 10: cobalt-precorrin-5B (C(1))-methyltransferase (EC 2.1.1.195). Genes: cbiD (EKH77_27585, A0A3Q9FZR7)
  Co-precorrin-5B + S-adenosyl-L-methionine = Co-precorrin-6A + S-adenosyl-L-homocysteine [RHEA:26285]

Sub-pathway: adenosylcobalamin from cob(II)yrinate a,c-diamide
Step 2 of 7: corrinoid adenosyltransferase (EC 2.5.1.17). Genes: EKH77_22295 (A0A3Q9FZ34)
  2 cob(II)alamin + reduced [electron-transfer flavoprotein] + 2 ATP = 2 adenosylcob(III)alamin + 2 triphosphate + oxidized [electron-transfer flavoprotein] + 3 H(+) [RHEA:28671]
  2 cob(II)yrinate a,c diamide + reduced [electron-transfer flavoprotein] + 2 ATP = 2 adenosylcob(III)yrinate a,c-diamide + 2 triphosphate + oxidized [electron-transfer flavoprotein] + 3 H(+) [RHEA:11528]
Step 5 of 7: adenosylcobinamide-phosphate guanylyltransferase (EC 2.7.7.62); adenosylcobinamide kinase (EC 2.7.1.156). Genes: EKH77_08460 (A0A3Q9FZE7)
  adenosylcob(III)inamide phosphate + GTP + H(+) = adenosylcob(III)inamide-GDP + diphosphate [RHEA:22712]
  adenosylcob(III)inamide + ATP = adenosylcob(III)inamide phosphate + ADP + H(+) [RHEA:15769]
  adenosylcob(III)inamide + GTP = adenosylcob(III)inamide phosphate + GDP + H(+) [RHEA:15765]
Step 7 of 7: adenosylcobinamide-GDP ribazoletransferase (EC 2.7.8.26). Genes: cobS (EKH77_08520, A0A3S9PFX4)
  alpha-ribazole 5'-phosphate + adenosylcob(III)inamide-GDP = adenosylcob(III)alamin 5'-phosphate + GMP + H(+) [RHEA:23560]
  alpha-ribazole + adenosylcob(III)inamide-GDP = adenosylcob(III)alamin + GMP + H(+) [RHEA:16049]

Not placed at a step:
Other members. Genes: EKH77_27600 (A0A3Q9FY43), EKH77_27590 (A0A3Q9FZS7), EKH77_27595 (A0A3Q9G2G4), cobM (EKH77_27575, A0A3Q9G2J0), cobQ (EKH77_07265, A0A3Q9G4U0), cbiE (EKH77_05850, A0A3S9PEM2), cobD (EKH77_07260, A0A3S9PFA5), cbiE (EKH77_27570, A0A3S9PPY3)
